Pathway: Starch and sucrose metabolism - Nocardiopsis dassonvillei
KEGG pathway nda00500
Organism: Nocardiopsis dassonvillei (Prokaryotes > Bacteria > Actinomycetota > Nocardiopsis)
Genes are placed on KEGG's reference pathway by orthology. The organism may not use every step.
Class: Metabolism > Carbohydrate metabolism

[Trehalose biosynthesis, D-glucose-1P => trehalose (module M00565, partly present)]
(1) D-Glucose 1-phosphate => ADP-glucose. Reaction R00948. No gene is listed for this step.
(2) ADP-glucose => Amylose. Reaction R02421. No gene is listed for this step.
(3) Amylose <=> Starch (R02110, EC 2.4.1.18). Catalysed by 1,4-alpha-glucan branching enzyme: Ndas_0246.
(4) Starch => Maltodextrin. Starch + n H2O <=> (n+1) Maltodextrin (R11261, EC 3.2.1.68). Catalysed by isoamylase: Ndas_2820.
(5) Maltodextrin <=> 1-alpha-D-[(1->4)-alpha-D-Glucosyl](n-1)-alpha-D-glucopyranoside (R01824, EC 5.4.99.15). Catalysed by (1->4)-alpha-D-glucan 1-alpha-D-glucosylmutase: Ndas_2269.
(6) 1-alpha-D-[(1->4)-alpha-D-Glucosyl](n-1)-alpha-D-glucopyranoside => alpha,alpha-Trehalose. 1-alpha-D-[(1->4)-alpha-D-Glucosyl](n-1)-alpha-D-glucopyranoside + H2O <=> alpha,alpha-Trehalose + Maltodextrin (R11256, EC 3.2.1.141). Catalysed by maltooligosyltrehalose trehalohydrolase: Ndas_2267.

[Further reactions]
- D-Glucose 1-phosphate => UDP-glucose. UTP + D-Glucose 1-phosphate <=> Diphosphate + UDP-glucose (R00289, EC 2.7.7.9). Catalysed by UTP--glucose-1-phosphate uridylyltransferase: Ndas_4087.
- Starch => D-Glucose 1-phosphate. Starch + Orthophosphate <=> Amylose + D-Glucose 1-phosphate (R02111, EC 2.4.1.1). Catalysed by 4-alpha-glucanotransferase: Ndas_3414.
- D-Glucose => D-Glucose 6-phosphate. ATP + D-Glucose <=> ADP + D-Glucose 6-phosphate (R00299, EC 2.7.1.2). Catalysed by glucokinase: Ndas_2360, Ndas_3129, Ndas_5161.
- D-Glucose 6-phosphate <=> D-Fructose 6-phosphate (R00771, EC 5.3.1.9). Catalysed by glucose-6-phosphate isomerase: Ndas_2589.
- UDP-glucose + D-Glucose 6-phosphate => alpha,alpha'-Trehalose 6-phosphate. UDP-glucose + alpha-D-Glucose 6-phosphate <=> UDP + alpha,alpha'-Trehalose 6-phosphate (R02737, EC 2.4.1.15). Catalysed by trehalose 6-phosphate synthase: Ndas_4206.
- alpha,alpha'-Trehalose 6-phosphate => alpha,alpha-Trehalose. alpha,alpha'-Trehalose 6-phosphate + H2O <=> alpha,alpha-Trehalose + Orthophosphate (R02778, EC 3.1.3.12). Catalysed by trehalose 6-phosphate phosphatase: Ndas_4211.
- alpha,alpha-Trehalose => alpha,alpha'-Trehalose 6-phosphate. alpha,alpha-Trehalose + Protein N(pi)-phospho-L-histidine <=> alpha,alpha'-Trehalose 6-phosphate + Protein histidine (R02780, EC 2.7.1.201). Catalysed by sugar PTS system EIIA component: Ndas_3730.
- alpha-Maltose 1-phosphate => Amylose. alpha-Maltose 1-phosphate + Amylose(n) <=> Orthophosphate + Amylose(n+2) (R09994, EC 2.4.99.16). Catalysed by starch synthase (maltosyl-transferring): Ndas_0249.
- Cellulose => Cellobiose. Cellulose + H2O <=> Cellulose + Cellobiose (R02886, EC 3.2.1.91). Catalysed by cellulose 1,4-beta-cellobiosidase: Ndas_2449, Ndas_3519.
- Cellobiose => D-Glucose. Cellobiose + H2O <=> 2 D-Glucose (R00306, EC 3.2.1.21). Catalysed by beta-glucosidase: Ndas_1022, Ndas_5566; beta-glucosidase: Ndas_0808, Ndas_2534, Ndas_3225.
- Cellulose => Cellodextrin. Cellulose + H2O <=> Cellulose + Cellodextrin (R11307, EC 3.2.1.4). Catalysed by endoglucanase: Ndas_1368, Ndas_4194, Ndas_4558.
- Cellodextrin => Cellobiose + D-Glucose. Cellodextrin + (n-2) H2O <=> (n-2) D-Glucose + Cellobiose (R02887, EC 3.2.1.21). Catalysed by beta-glucosidase: Ndas_1022, Ndas_5566; beta-glucosidase: Ndas_0808, Ndas_2534, Ndas_3225.
- Cellodextrin <=> Cellobiose (R11308, EC 3.2.1.4, 3.2.1.91). Catalysed by endoglucanase: Ndas_1368, Ndas_4194, Ndas_4558; cellulose 1,4-beta-cellobiosidase: Ndas_2449, Ndas_3519.
- Starch <=> Dextrin + Maltose (R02112, EC 3.2.1.1). Catalysed by alpha-amylase: Ndas_0930; maltose alpha-D-glucosyltransferase / alpha-amylase: Ndas_0248.
- Maltose => D-Glucose. Maltose + H2O <=> 2 D-Glucose (R00028, EC 3.2.1.20). Catalysed by alpha-glucosidase: Ndas_0695, Ndas_2294, Ndas_3357.
- Maltose <=> alpha,alpha-Trehalose (R01557, EC 5.4.99.16). Catalysed by maltose alpha-D-glucosyltransferase / alpha-amylase: Ndas_0248.
- Maltose => Maltose 6'-phosphate. Protein N(pi)-phospho-L-histidine + Maltose <=> Protein histidine + Maltose 6'-phosphate (R04111, EC 2.7.1.208). Catalysed by sugar PTS system EIIA component: Ndas_3730.
- Maltose => D-Glucose + Amylose. Amylose + n D-Glucose <=> n Maltose (R05196, EC 2.4.1.25). Catalysed by 4-alpha-glucanotransferase: Ndas_3414.
- Maltose => alpha-Maltose 1-phosphate. ATP + Maltose <=> ADP + alpha-Maltose 1-phosphate (R09945, EC 2.7.1.175). Catalysed by maltokinase: Ndas_0247.
- Dextrin => D-Glucose. Dextrin + H2O <=> D-Glucose + Dextrin (R01791, EC 3.2.1.10). Catalysed by oligo-1,6-glucosidase: Ndas_2932.
- Maltodextrin => Maltose. Maltodextrin + H2O <=> Maltose (R11262, EC 3.2.1.1). Catalysed by alpha-amylase: Ndas_0930; maltose alpha-D-glucosyltransferase / alpha-amylase: Ndas_0248.
- Sucrose => D-Glucose + D-Fructose. Sucrose + H2O <=> D-Fructose + D-Glucose (R00801, EC 3.2.1.10, 3.2.1.20). Catalysed by oligo-1,6-glucosidase: Ndas_2932; alpha-glucosidase: Ndas_0695, Ndas_2294, Ndas_3357.
- Isomaltose => D-Glucose. Isomaltose + H2O <=> alpha-D-Glucose + D-Glucose (R01718, EC 3.2.1.10). Catalysed by oligo-1,6-glucosidase: Ndas_2932.
- beta-D-Glucoside => D-Glucose. beta-D-Glucoside + H2O <=> D-Glucose + ROH (R03527, EC 3.2.1.21). Catalysed by beta-glucosidase: Ndas_1022, Ndas_5566; beta-glucosidase: Ndas_0808, Ndas_2534, Ndas_3225.
